Urea cycle in Paracoccus salipaludis

Class: Nitrogen metabolism. Proteins placed by automatic annotation (unreviewed entries).

Sub-pathway: L-ornithine and urea from L-arginine
Step 1 of 1: arginase (EC 3.5.3.1). Genes: rocF (CK240_00995, A0A2A2GP27)
  L-arginine + H2O = urea + L-ornithine [RHEA:20569]
